Organism: Methylobacterium pseudosasicola. Proteins placed by automatic annotation (unreviewed entries).

Sub-pathway: iminoaspartate from L-aspartate (oxidase route)
Step 1 of 1: L-aspartate oxidase (EC 1.4.3.16). Genes: SAMN05192568_101491 (A0A1I4LT09)
  L-aspartate + O2 = iminosuccinate + H2O2 [RHEA:25876]

Sub-pathway: nicotinate D-ribonucleotide from nicotinate
Step 1 of 1: nicotinate phosphoribosyltransferase (EC 6.3.4.21). Genes: pncB (SAMN05192568_102048, A0A1I4NCM9)
  5-phospho-alpha-D-ribose 1-diphosphate + nicotinate + ATP + H2O = nicotinate beta-D-ribonucleotide + ADP + phosphate + diphosphate [RHEA:36163]

Sub-pathway: quinolinate from iminoaspartate
Step 1 of 1: quinolinate synthase (EC 2.5.1.72). Genes: nadA (SAMN05192568_101492, A0A1I4LT33)
  iminosuccinate + dihydroxyacetone phosphate = quinolinate + phosphate + 2 H2O + H(+) [RHEA:25888]

Sub-pathway: nicotinate D-ribonucleotide from quinolinate
Step 1 of 1: nicotinate-nucleotide diphosphorylase (carboxylating) (EC 2.4.2.19). Genes: SAMN05192568_101490 (A0A1I4LT70)
  nicotinate beta-D-ribonucleotide + CO2 + diphosphate = quinolinate + 5-phospho-alpha-D-ribose 1-diphosphate + 2 H(+) [RHEA:12733]

Sub-pathway: deamido-NAD(+) from nicotinate D-ribonucleotide
Step 1 of 1: nicotinate-nucleotide adenylyltransferase (EC 2.7.7.18). Genes: nadD (SAMN05192568_100879, A0A1I4JIS3)
  nicotinate beta-D-ribonucleotide + ATP + H(+) = deamido-NAD(+) + diphosphate [RHEA:22860]

Sub-pathway: NAD(+) from deamido-NAD(+) (L-Gln route)
Step 1 of 1: NAD(+) synthase (glutamine-hydrolyzing) (EC 6.3.5.1). Genes: nadE (SAMN05192568_1001133, A0A1I4F6W0)
  deamido-NAD(+) + L-glutamine + ATP + H2O = L-glutamate + AMP + diphosphate + NAD(+) + H(+) [RHEA:24384]

Pathway: NAD(+) biosynthesis (cofactor biosynthesis) in Methylobacterium pseudosasicola.
